# GTP Degradation and Molybdenum Cofactor Biosynthesis (SMP0463752)

Organism: Prevotella copri
Category: Metabolite Pathway / Metabolic
Propagated by homology from SMP0001902

## Summary
GTP, produced in the nucleotide de novo biosyntheis pathway, interacts with a water molecule through a GTP cyclohydrolase resulting in a formate, hydrogen ion and a 7,8-dihydroneopterin 3'-triphosphate. The latter compound interacts with a water molecule through a dihydroneopterin triphosphate pyrophosphohydrolase resulting in the release of a pyrophosphate, a hydrogen ion and a 7,8-dihydroneopterin 3'-phosphate. The latter compound interacts with water spontaneously resulting in the release of a phosphate and a 7,8 dihydroneopterin. The latter compound interacts with a dihydroneopterin aldolase resulting in the release of a glycolaldehyde and a 6-hydroxymethyl-7,8-dihydropterin. This compound then is then diphosphorylated by reacting with a ATP driven 6-hydroxymethyl-7,8-dihydropterin pyrophosphokinase resulting in the release of a hydrogen ion, an AMP and 6-hydroxymethyl-7,8-dihydropterin diphosphate. GTP interacts with a cyclic pyranopterin monophosphate synthase resulting in the release of a diphosphate and a cyclic pyranopterin phosphate. The latter compound interacts with a thiocarboxylated small subunit of molybdopterin synthase (a protein) and a water molecule through a molybdopterin synthase resulting in the release of 4 hydrogen ions, 2 small subunits of molybdopterin synthase and a molybdopterin. The molybdopterin interacts with an ATP and a hydrogen ion through a molybdopterin adenylyltransferase resulting in the release of a diphosphate and a molybdopterin adenine dinucleotide. The latter compound is then metabolized by a hydrogen ion and a molybdate through a molybdopterin molybdenumtransferase resulting in the release of an AMP, a water molecule and a molybdopterin cofactor. The molybdopterin cofactor can procede to the guanylyl molybdenum cofactor biosynthesis pathway or it can be metabolized into a cytidylyl molybdenum cofactor by interacting with a CTP and a hydrogen ion through a molybdenym cofactor cytidylyltransferase resulting in the release of a pyrophosphate and a cytidyllyl molybdenum cofactor

## Reactions among these elements
1. Selenite => Selenic acid
2. Selenite => Selenodiglutathione
3. Selenodiglutathione => glutathioselenol
4. glutathioselenol => Hydrogen selenide
5. Selenodiglutathione + Glutathione => Oxidized glutathione + glutathioselenol
6. Selenite + 4 Glutathione + 2 Hydrogen Ion => Selenodiglutathione + Oxidized glutathione + 3 Water

## Proteins
Inactive; Uncharacterized protein; Fumarate hydratase class I; Alpha-2-macroglobulin

## Genes in the diagram
GCWU000325_00864, GCWU000325_02450, GCWU000325_02852, GCWU000325_01130, GCWU000325_00425, GCWU000325_01470, GCWU000325_00350, GCWU000325_02098, fumA, GCWU000325_02046, GCWU000325_00802, GCWU000325_02155

## Compounds and other labels in the diagram
Adenosine monophosphate; Adenosine triphosphate; Electron; Glutathione; glutathioselenium; glutathioselenol; Hydrogen Ion; Hydrogen selenide; hydrogen selenide ion; Hydroxide; NADP; NADPH; Oxidized glutathione; Phosphate; Protein; Selenic acid; Selenite; Selenium; Selenodiglutathione; Selenophosphate; Water